Organism: Metapseudomonas lalkuanensis. Proteins placed by automatic annotation (unreviewed entries).

Sub-pathway: N-formimidoyl-L-glutamate from L-histidine
Step 1 of 3: histidine ammonia-lyase (EC 4.3.1.3). Genes: hutH (FXN65_26040, A0A5J6QS80), hutH (FXN65_26020, A0A5J6QWU4)
  L-histidine = trans-urocanate + NH4(+) [RHEA:21232]
Step 2 of 3: urocanate hydratase (EC 4.2.1.49). Genes: hutU (FXN65_26045, A0A5J6QVI7)
  4-imidazolone-5-propanoate = trans-urocanate + H2O [RHEA:13101]
Step 3 of 3: imidazolonepropionase (EC 3.5.2.7). Genes: hutI (FXN65_26015, A0A5J6QUJ6)
  4-imidazolone-5-propanoate + H2O = N-formimidoyl-L-glutamate [RHEA:23660]

Pathway: L-histidine degradation into L-glutamate (amino-acid degradation) in Metapseudomonas lalkuanensis.
